A KEGG organism pathway
Organism: Veillonella rodentium (Prokaryotes > Bacteria > other Bacillota > Veillonella)
Genes are placed on KEGG's reference pathway by orthology. The organism may not use every step.

## Reaction sequence 1 (genes listed for only part of it)
1) Propanoyl-CoA => (S)-Methylmalonyl-CoA. Reaction R01859. No gene is listed for this step.
2) (S)-Methylmalonyl-CoA <=> (R)-Methylmalonyl-CoA. (R)-Methylmalonyl-CoA <=> (S)-Methylmalonyl-CoA (R02765, EC 5.1.99.1). Catalysed by methylmalonyl-CoA/ethylmalonyl-CoA epimerase: 44547418_01327.
3) (R)-Methylmalonyl-CoA <=> Succinyl-CoA (R00833, EC 5.4.99.2). Catalysed by methylmalonyl-CoA mutase: mutB_2 (44547418_01857), scpA_3 (44547418_01858); methylmalonyl-CoA mutase, N-terminal domain: mutB_1 (44547418_01330); methylmalonyl-CoA mutase, C-terminal domain: scpA_2 (44547418_01329).

## Further reactions
* Propanoyl phosphate <=> Propanoyl-CoA. Propanoyl-CoA + Orthophosphate <=> Propanoyl phosphate + CoA (R00921, EC 2.3.1.8). Catalysed by phosphate acetyltransferase: eutD (44547418_01814).
* 2-Oxobutanoate <=> Propanoyl-CoA. 2-Oxobutanoate + CoA <=> Propanoyl-CoA + Formate (R06987, EC 2.3.1.54). Catalysed by formate C-acetyltransferase: pflB_2 (44547418_00273).
* Propanoate <=> Propanoyl phosphate. ATP + Propanoate <=> ADP + Propanoyl phosphate (R01353, EC 2.7.2.1). Catalysed by acetate kinase: ackA (44547418_01313).
* 2-Hydroxybutanoic acid <=> 2-Oxobutanoate. 2-Hydroxybutanoic acid + NAD+ <=> 2-Oxobutanoate + NADH + H+ (R01000, EC 1.1.1.27). Catalysed by L-lactate dehydrogenase: ldhB (44547418_00518).
* Methylglyoxal => Hydroxyacetone. Methylglyoxal + NADPH + H+ <=> Hydroxyacetone + NADP+ (R02528, EC 1.1.1.-). Catalysed by NADP-dependent alcohol dehydrogenase: yqhD (44547418_01741).
* Propane-1,2-diol <=> (S)-Lactaldehyde. Propane-1,2-diol + NAD+ <=> (S)-Lactaldehyde + NADH + H+ (R02257, EC 1.1.1.77). Catalysed by lactaldehyde reductase: fucO (44547418_01870).

## Compounds on the reference map, across all species
Acetyl-CoA; Succinate; Thiamin diphosphate; Malonyl-CoA; Succinyl-CoA; beta-Alanine; Propanoyl-CoA; 2-Oxobutanoate; Glycerone phosphate; Propanoate; (S)-Lactate; 3-Oxopropanoate; (S)-Lactaldehyde; Propanal; Acrylic acid; Methylglyoxal; Propane-1,2-diol; (S)-Methylmalonyl-CoA; Propynoate; Lactoyl-CoA; Propenoyl-CoA; 3-Hydroxypropanoate; (R)-Methylmalonyl-CoA; Methylmalonate; 2-Methylcitrate; beta-Alanyl-CoA; Propanoyl phosphate; (Z)-But-2-ene-1,2,3-tricarboxylate; (2S,3R)-3-Hydroxybutane-1,2,3-tricarboxylate; Hydroxyacetone; 3-Hydroxypropionyl-CoA; Propane-1-ol; Propionyladenylate; 2-Hydroxybutanoic acid; 3-Oxopropionyl-CoA; (S)-Methylmalonate semialdehyde; Enzyme N6-(lipoyl)lysine; Enzyme N6-(dihydrolipoyl)lysine; 2-(alpha-Hydroxypropyl)thiamine diphosphate; Enzyme N6-(S-propyldihydrolipoyl)lysine; 2-Methyl-trans-aconitate

This pathway is Propanoate metabolism - Veillonella rodentium.
KEGG pathway vrm00640
Class: Metabolism > Carbohydrate metabolism

## Related pathways
* Glycolysis / Gluconeogenesis; Citrate cycle (TCA cycle); Glycine, serine and threonine metabolism; Cysteine and methionine metabolism; Valine, leucine and isoleucine degradation; beta-Alanine metabolism; Pyruvate metabolism; C5-Branched dibasic acid metabolism; Pantothenate and CoA biosynthesis
